Organism: Plasmodium falciparum 3D7. Proteins placed by automatic annotation (unreviewed entries).

Sub-pathway: D-glyceraldehyde 3-phosphate and glycerone phosphate from D-glucose
Step 1 of 4: hexokinase (EC 2.7.1.1). Genes: PF3D7_0624000 (C6KT76)
  a D-hexose + ATP = a D-hexose 6-phosphate + ADP + H(+) [RHEA:22740]
  D-fructose + ATP = D-fructose 6-phosphate + ADP + H(+) [RHEA:16125]
Step 3 of 4: 6-phosphofructokinase (EC 2.7.1.11); diphosphate--fructose-6-phosphate 1-phosphotransferase (EC 2.7.1.90). Genes: PF3D7_0915400 (Q8I2Z8)
  beta-D-fructose 6-phosphate + ATP = beta-D-fructose 1,6-bisphosphate + ADP + H(+) [RHEA:16109]
  beta-D-fructose 6-phosphate + diphosphate = beta-D-fructose 1,6-bisphosphate + phosphate + H(+) [RHEA:13613]

Sub-pathway: D-glyceraldehyde 3-phosphate from glycerone phosphate
Step 1 of 1: triose-phosphate isomerase (EC 5.3.1.1). Genes: PF3D7_0318800 (O77370)
  D-glyceraldehyde 3-phosphate = dihydroxyacetone phosphate [RHEA:18585]

Sub-pathway: pyruvate from D-glyceraldehyde 3-phosphate
Step 1 of 5: glyceraldehyde-3-phosphate dehydrogenase (phosphorylating) (EC 1.2.1.12); glyceraldehyde-3-phosphate dehydrogenase (NAD(P)(+)) (phosphorylating) (EC 1.2.1.59). Genes: PF3D7_1462800 (Q8IKK7)
  D-glyceraldehyde 3-phosphate + phosphate + NAD(+) = (2R)-3-phospho-glyceroyl phosphate + NADH + H(+) [RHEA:10300]
Step 5 of 5: pyruvate kinase (EC 2.7.1.40). Genes: PF3D7_0626800 (C6KTA4)
  pyruvate + ATP = phosphoenolpyruvate + ADP + H(+) [RHEA:18157]

Not placed at a step:
Other members. Genes: PF3D7_1128300 (Q8II80), PF3D7_1037100 (Q8IJ37)

Pathway: glycolysis (carbohydrate degradation) in Plasmodium falciparum 3D7.
